A KEGG organism pathway
Organism: Alcanivorax borkumensis (Prokaryotes > Bacteria > other Gammaproteobacteria > Alcanivorax)
Projected from a reference pathway through KEGG orthologs, so not all of it need apply to this organism.

Reactions
6-Hydroxyhexanoic acid => Adipate semialdehyde. 6-Hydroxyhexanoic acid + NADP+ <=> Adipate semialdehyde + NADPH + H+ (R05231, EC 1.1.1.2). Catalysed by alcohol dehydrogenase (NADP+): AKR1A1 (ABO_2414).
5-Carboxy-2-pentenoyl-CoA => (3S)-3-Hydroxyadipyl-CoA. 5-Carboxy-2-pentenoyl-CoA + H2O <=> (3S)-3-Hydroxyadipyl-CoA (R06942, EC 4.2.1.17). Catalysed by 3-hydroxyacyl-CoA dehydrogenase / enoyl-CoA hydratase / 3-hydroxybutyryl-CoA epimerase: fadB (ABO_1566); 3-hydroxyacyl-CoA dehydrogenase / enoyl-CoA hydratase / 3-hydroxybutyryl-CoA epimerase / enoyl-CoA isomerase: fadB2 (ABO_1652).
(3S)-3-Hydroxyadipyl-CoA => 3-Oxoadipyl-CoA. (3S)-3-Hydroxyadipyl-CoA + NAD+ <=> 3-Oxoadipyl-CoA + NADH + H+ (R06941, EC 1.1.1.35). Catalysed by 3-hydroxyacyl-CoA dehydrogenase / enoyl-CoA hydratase / 3-hydroxybutyryl-CoA epimerase: fadB; 3-hydroxyacyl-CoA dehydrogenase / enoyl-CoA hydratase / 3-hydroxybutyryl-CoA epimerase / enoyl-CoA isomerase: fadB2.
Cyclohexane => Cyclohexanol. Cyclohexane + Oxygen + NADH + H+ <=> Cyclohexanol + NAD+ + H2O (R06945, EC 1.14.15.3). Catalysed by alkane 1-monooxygenase: alkB2 (ABO_0122), alkB1 (ABO_2707).

This pathway is Caprolactam degradation - Alcanivorax borkumensis.
KEGG pathway abo00930
Class: Metabolism > Xenobiotics biodegradation and metabolism
